Organism: Botrytis paeoniae. Proteins placed by automatic annotation (unreviewed entries).

Member: molybdopterin-synthase adenylyltransferase (EC 2.7.7.80); molybdopterin synthase sulfurtransferase (EC 2.8.1.11). Genes: uba4 (BPAE_0295g00070, A0A4Z1F6R6)
  [molybdopterin-synthase sulfur-carrier protein]-C-terminal Gly-Gly + ATP + H(+) = [molybdopterin-synthase sulfur-carrier protein]-C-terminal Gly-Gly-AMP + diphosphate [RHEA:43616]
  [molybdopterin-synthase sulfur-carrier protein]-C-terminal Gly-Gly-AMP + S-sulfanyl-L-cysteinyl-[cysteine desulfurase] + AH2 = [molybdopterin-synthase sulfur-carrier protein]-C-terminal-Gly-aminoethanethioate + L-cysteinyl-[cysteine desulfurase] + A + AMP + 2 H(+) [RHEA:48612]
Member: tRNA carboxymethyluridine synthase (EC 2.3.1.311). Genes: BPAE_0189g00080 (A0A4Z1FC13)
  uridine(34) in tRNA + acetyl-CoA + S-adenosyl-L-methionine + H2O = 5-(carboxymethyl)uridine(34) in tRNA + 5'-deoxyadenosine + L-methionine + CoA + 2 H(+) [RHEA:61020]
Other members. Genes: URM1 (BPAE_0095g00430, A0A4Z1FJZ3), BPAE_0088g00200 (A0A4Z1FNH8), BPAE_0095g00470 (A0A4Z1FPM7), BPAE_0095g00420 (A0A4Z1FT05), BPAE_0019g00840 (A0A4Z1FZP8), BPAE_0015g00760 (A0A4Z1G223), NCS2 (BPAE_0029g00460, A0A4Z1G2E5), NCS6 (BPAE_0002g01810, A0A4Z1G2I7)

Pathway: 5-methoxycarbonylmethyl-2-thiouridine-tRNA biosynthesis (trna modification) in Botrytis paeoniae.
